Fatty acid beta-oxidation in Rhodotorula toruloides NP11

Class: Lipid metabolism. Proteins placed by automatic annotation (unreviewed entries).

Other members. Genes: RHTO_06581 (M7X3J1), RHTO_06002 (M7XUS8)
